RNA biosynthesis > RNA polymerase II-dependent transcription > transcription co-activation > MEDIATOR complex > other components > component MED25
Beta vulgaris, MapMan bin assignment (PLAZA 5.0)

Identifier: 15.3.4.4.5.1
Parent bin: RNA biosynthesis > RNA polymerase II-dependent transcription > transcription co-activation > MEDIATOR complex > other components

Genes assigned to this bin (1):
- EL10Ac3g05929
